EMBL GEMs Nocardia miyunensis NBRC 108239: Valine, leucine, and isoleucine metabolism
Organism: Nocardia miyunensis NBRC 108239
19 reactions and 27 genes.
The model file names no subsystems; reactions are grouped by the subsystem or pathway that their identifiers have in BiGG, VMH, KEGG or MetaCyc, so a group may be only a fragment of its pathway.

- H2O + (S)-3-Hydroxyisobutyryl-CoA -> Coenzyme A + H+ + 3-Hydroxy-2-methylpropanoate in the cytosol. 3-hydroxyisobutyryl-CoA hydrolase (EC 3.1.2.4), encoded by WP_067666746.1.
- Nicotinamide adenine dinucleotide + 3-Hydroxy-2-methylpropanoate -> H+ + Nicotinamide adenine dinucleotide - reduced + (S)-Methylmalonate semialdehyde in the cytosol. 3-hydroxyisobutyrate dehydrogenase (EC 1.1.1.35), encoded by WP_067662004.1 or WP_067672589.1.
- H+ + 2 Pyruvate -> (S)-2-Acetolactate + CO2 in the cytosol. Acetolactate synthase (EC 2.2.1.6), encoded by WP_067682111.1 or (WP_067662351.1 and WP_067667526.1) or (WP_067667525.1 and WP_067667526.1) or (WP_067667526.1 and WP_067671210.1).
- O2 + 2 Isobutyryl-CoA -> 2 H2O + 2 2-Methylprop-2-enoyl-CoA in the cytosol. Acyl CoA dehydrogenase  isobutyryl CoA (EC 1.3.99.2), encoded by WP_067671418.1 or WP_067680794.1 or WP_067682181.1.
- (R)-2,3-Dihydroxy-3-methylbutanoate -> 3-Methyl-2-oxobutanoate + H2O in the cytosol. Dihydroxy-acid dehydratase (2,3-dihydroxy-3-methylbutanoate) (EC 4.2.1.9), encoded by WP_067667521.1 or WP_067667746.1.
- 3-Methyl-2-oxobutanoate + Acetyl-CoA + H2O -> 3-Carboxy-3-hydroxy-4-methylpentanoate + Coenzyme A + H+ in the cytosol. 2-isopropylmalate synthase (EC 2.3.3.13), encoded by WP_067664225.1 or WP_067669018.1.
- 2-Isopropylmaleate + H2O <-> 3-Carboxy-3-hydroxy-4-methylpentanoate in the cytosol. 2-isopropylmalate hydratase (EC 4.2.1.33), encoded by (WP_067669475.1 and WP_067669477.1) or (WP_067677016.1 and WP_067677053.1).
- H2O + Nicotinamide adenine dinucleotide + L-Valine <-> 3-Methyl-2-oxobutanoate + H+ + Nicotinamide adenine dinucleotide - reduced + Ammonium in the cytosol. Valine dehydrogenase (EC 1.4.1.23, 1.4.1.9), encoded by WP_067666771.1.
- 2-Oxoglutarate + L-Valine <-> 3-Methyl-2-oxobutanoate + L-Glutamate in the cytosol. Valine transaminase (EC 2.6.1.6), encoded by WP_067675259.1.
- 2-Oxoglutarate + L-Isoleucine <-> (S)-3-Methyl-2-oxopentanoate + L-Glutamate in the cytosol. Isoleucine transaminase (EC 2.6.1.42), encoded by WP_067675259.1.
- 2-Oxoglutarate + L-Leucine <-> 4-Methyl-2-oxopentanoate + L-Glutamate in the cytosol. Leucine transaminase (EC 2.6.1.67), encoded by WP_067675259.1.
- H2O + L-Leucine + Nicotinamide adenine dinucleotide <-> 4-Methyl-2-oxopentanoate + H+ + Nicotinamide adenine dinucleotide - reduced + Ammonium in the cytosol. L leucine dehydrogenase (EC 1.4.1.9), encoded by WP_067666771.1.
- 3-Carboxy-2-hydroxy-4-methylpentanoate + Nicotinamide adenine dinucleotide -> 3-Carboxy-4-methyl-2-oxopentanoate + H+ + Nicotinamide adenine dinucleotide - reduced in the cytosol. 3-isopropylmalate dehydrogenase (EC 1.1.1.85), encoded by WP_067669673.1.
- 3-Carboxy-4-methyl-2-oxopentanoate + H+ -> 4-Methyl-2-oxopentanoate + CO2 in the cytosol. 2-Oxo-4-methyl-3-carboxypentanoate decarboxylation (EC 1.1.1.85), spontaneous (no gene).
- 3-Carboxy-2-hydroxy-4-methylpentanoate <-> 2-Isopropylmaleate + H2O in the cytosol. 3-isopropylmalate dehydratase (EC 4.2.1.33), encoded by (WP_067669475.1 and WP_067669477.1) or (WP_067677016.1 and WP_067677053.1).
- L-Threonine -> 2-Oxobutanoate + Ammonium in the cytosol. L-threonine deaminase (EC 4.3.1.19), encoded by WP_067668798.1 or WP_067679847.1 or WP_067679990.1 or WP_084531500.1.
- 2-Oxobutanoate + H+ + Pyruvate -> (S)-2-Aceto-2-hydroxybutanoate + CO2 in the cytosol. 2-aceto-2-hydroxybutanoate synthase (EC 2.2.1.6), no gene assigned.
- (S)-2-Aceto-2-hydroxybutanoate + H+ + Nicotinamide adenine dinucleotide phosphate - reduced <-> (R)-2,3-Dihydroxy-3-methylpentanoate + Nicotinamide adenine dinucleotide phosphate in the cytosol. Ketol-acid reductoisomerase (2-Acetolactate) (EC 1.1.1.86), encoded by WP_067667527.1.
- (R)-2,3-Dihydroxy-3-methylpentanoate -> (S)-3-Methyl-2-oxopentanoate + H2O in the cytosol. Dihydroxy-acid dehydratase (2,3-dihydroxy-3-methylpentanoate) (EC 4.2.1.9), encoded by WP_067667521.1 or WP_067667746.1.